Phospholipid metabolism in Adhaeribacter aerolatus

Class: Lipid metabolism. Proteins placed by automatic annotation (unreviewed entries).

Member: acyl phosphate:glycerol-3-phosphate acyltransferase (EC 2.3.1.275). Genes: plsY (AAE02nite_09590, A0A512AUA5)
  an acyl phosphate + sn-glycerol 3-phosphate = a 1-acyl-sn-glycero-3-phosphate + phosphate [RHEA:34075]
Member: phosphate acyltransferase (EC 2.3.1.274). Genes: plsX (AAE02nite_17530, A0A512AWI5)
  a fatty acyl-[ACP] + phosphate = an acyl phosphate + holo-[ACP] [RHEA:42292]
